Chromatin organisation > post-translational histone modification > histone lysine methylation > COMPASS histone trimethylation complex > component WDR5
Triticum dicoccoides, MapMan bin assignment (PLAZA 5.0)

Identifier: 12.3.3.1.3
Parent bin: Chromatin organisation > post-translational histone modification > histone lysine methylation > COMPASS histone trimethylation complex

Genes assigned to this bin (4):
- TRIDC2AG025340
- TRIDC2BG029800
- TRIDC4AG040350
- TRIDC4BG008810
